A KEGG organism pathway
Organism: Artibeus jamaicensis (Jamaican fruit-eating bat) (Eukaryotes > Animals > Mammals > Chiroptera)
Genes are placed on KEGG's reference pathway by orthology. The organism may not use every step.

Interactions and regulation (reference wiring, genes placed by orthology):
CD80/CD86 activates CD28.
119035699 [MHC2] group (119035699 [MHC2], 119038537 [MHC2], 119040562 [MHC2], 119040793 [MHC2], 119040794 [MHC2], 119048626 [MHC2], 119049925 [MHC2], 119052984 [MHC2], 119052987 [MHC2], 119055692 [MHC2], 119055693 [MHC2], 119055694 [MHC2], 119056744 [MHC2], 119056745 [MHC2], 119057940 [MHC2], 119060698 [MHC2], 119061214 [MHC2], 119062087 [MHC2]) activates 119048495 [TRBV]/119048496 [TRBV].
FASLG activates FAS.
119035307 [MHC1] group (119035307 [MHC1], 119035444 [MHC1], 119035883 [MHC1], 119037417 [MHC1], 119037803 [MHC1], 119037804 [MHC1], 119037805 [MHC1], 119037806 [MHC1], 119037808 [MHC1], 119037809 [MHC1], 119037811 [MHC1], 119037812 [MHC1], 119037813 [MHC1], 119037822 [MHC1], 119037824 [MHC1], 119042380 [MHC1], 119048072 [MHC1], 119052950 [MHC1], 119052964 [MHC1], 119052978 [MHC1], 119053723 [MHC1], 119055211 [MHC1], 119055989 [MHC1], 119056406 [MHC1], 119056410 [MHC1], 119056413 [MHC1], 119058998 [MHC1], 119063032 [MHC1], 119063033 [MHC1], 119065069 [MHC1], 119065880 [MHC1], 119065881 [MHC1], 119065882 [MHC1], 119065883 [MHC1]) activates 119048495 [TRBV]/119048496 [TRBV].
CD40LG activates CD40.
CD86 activates CD28.

Genes:
TPO (119053969): thyroid peroxidase [K00431; EC 1.11.1.8]
119037278: granzyme B [K01353; EC 3.4.21.79]
CD40 (119063314): tumor necrosis factor receptor superfamily member 5 isoform X1 [K03160]
CD40LG (119058100): CD40 ligand [K03161]
TSHR (119056396): thyrotropin receptor isoform X2 [K04249]
FASLG (119065454): tumor necrosis factor ligand superfamily member 6 [K04389]
FAS (119057762): tumor necrosis factor receptor superfamily member 6 isoform X1 [K04390]
TSHB (119041738): thyrotropin subunit beta [K05251]
CD80 (119059148): T-lymphocyte activation antigen CD80 [K05412]
CD86 (119046982): T-lymphocyte activation antigen CD86 isoform X1 [K05413]
119045866: interferon alpha-7 [K05414]
119045867: interferon alpha-4 [K05414]
119049818: interferon alpha [K05414]
119056303: interferon alpha [K05414]
119058844: interferon alpha [K05414]
128626047: interferon alpha [K05414]
IL5 (119037705): LOW QUALITY PROTEIN: interleukin-5 [K05428]
IL2 (119037638): interleukin-2 [K05429]
IL4 (119037707): interleukin-4 [K05430]
IL10 (119056783): interleukin-10 [K05443]
CD28 (119064348): T-cell-specific surface glycoprotein CD28 isoform X1 [K06470]
CTLA4 (119064388): cytotoxic T-lymphocyte protein 4 isoform X1 [K06538]
119035307: patr class I histocompatibility antigen, A-2 alpha chain-like isoform X1 [K06751]
119035444: patr class I histocompatibility antigen, B-1 alpha chain-like [K06751]
119035883: BOLA class I histocompatibility antigen, alpha chain BL3-7-like [K06751]
119037417: saoe class I histocompatibility antigen, A alpha chain-like [K06751]
119037803: HLA class I histocompatibility antigen, C alpha chain-like [K06751]
119037804: patr class I histocompatibility antigen, alpha chain E-like [K06751]
119037805: patr class I histocompatibility antigen, A-2 alpha chain-like [K06751]
119037806: saoe class I histocompatibility antigen, A alpha chain-like [K06751]
119037808: patr class I histocompatibility antigen, alpha chain E-like [K06751]
119037809: patr class I histocompatibility antigen, A-126 alpha chain-like [K06751]
119037811: class I histocompatibility antigen, Gogo-C*0202 alpha chain-like [K06751]
119037812: HLA class I histocompatibility antigen, alpha chain F-like [K06751]
119037813: saoe class I histocompatibility antigen, A alpha chain-like [K06751]
119037822: patr class I histocompatibility antigen, A-108 alpha chain-like [K06751]
119037824: HLA class I histocompatibility antigen, B alpha chain-like [K06751]
119042380: BOLA class I histocompatibility antigen, alpha chain BL3-7-like [K06751]
119048072: HLA class I histocompatibility antigen, alpha chain G-like isoform X1 [K06751]
119052950: HLA class I histocompatibility antigen, B alpha chain-like isoform X1 [K06751]
119052964: HLA class I histocompatibility antigen, alpha chain G-like isoform X1 [K06751]
119052978: HLA class I histocompatibility antigen, alpha chain F-like [K06751]
119053723: patr class I histocompatibility antigen, A-126 alpha chain-like isoform X1 [K06751]
119055211: class I histocompatibility antigen, Gogo-C*0202 alpha chain-like isoform X1 [K06751]
119055989: LOW QUALITY PROTEIN: BOLA class I histocompatibility antigen, alpha chain BL3-7-like [K06751]
119056406: patr class I histocompatibility antigen, A-126 alpha chain-like [K06751]
119056410: patr class I histocompatibility antigen, A-126 alpha chain-like [K06751]
119056413: LOW QUALITY PROTEIN: BOLA class I histocompatibility antigen, alpha chain BL3-7-like [K06751]
119058998: BOLA class I histocompatibility antigen, alpha chain BL3-7-like [K06751]
119063032: patr class I histocompatibility antigen, A-126 alpha chain-like [K06751]
119063033: HLA class I histocompatibility antigen, alpha chain G-like [K06751]
119065069: H-2 class I histocompatibility antigen, alpha chain-like [K06751]
119065880: patr class I histocompatibility antigen, A-2 alpha chain-like [K06751]
119065881: patr class I histocompatibility antigen, A-2 alpha chain-like [K06751]
119065882: patr class I histocompatibility antigen, A-2 alpha chain-like [K06751]
119065883: HLA class I histocompatibility antigen, alpha chain G-like [K06751]
119035699: MHC class II antigen [K06752]
119038537: MHC class II antigen [K06752]
119040562: SLA class II histocompatibility antigen, DQ haplotype D alpha chain-like [K06752]
119040793: SLA class II histocompatibility antigen, DQ haplotype D alpha chain-like [K06752]
119040794: MHC class II antigen [K06752]
119048626: MHC class II antigen [K06752]
119049925: HLA class II histocompatibility antigen, DR alpha chain-like [K06752]
119052984: MHC class II antigen [K06752]
119052987: MHC class II antigen [K06752]
119055692: DLA class II histocompatibility antigen, DR-1 beta chain-like [K06752]
119055693: MHC class II antigen [K06752]
119055694: HLA class II histocompatibility antigen, DR alpha chain-like [K06752]
119056744: MHC class II antigen [K06752]
119056745: MHC class II antigen [K06752]
119057940: SLA class II histocompatibility antigen, DQ haplotype D alpha chain-like [K06752]
119060698: LOW QUALITY PROTEIN: HLA class II histocompatibility antigen, DP alpha 1 chain-like [K06752]
119061214: H-2 class II histocompatibility antigen, A-D beta chain-like [K06752]
119062087: MHC class II antigen [K06752]
PRF1 (119038160): perforin-1 [K07818]
CGA (119048400): glycoprotein hormones alpha chain [K08522]
119048495: T-cell receptor beta chain V region [K10785]
119048496: T-cell receptor beta chain V region [K10785]
TG (119064784): thyroglobulin [K10809]

This pathway is Autoimmune thyroid disease - Artibeus jamaicensis (Jamaican fruit-eating bat).
KEGG pathway ajm05320
Class: Human Diseases > Immune disease

The classification of autoimmune throid disease (AITD) includes Hashimoto's thyroiditis (HT) or chronic autoimmune thyroiditis and its variants, Graves' disease (GD) and autoimmune atrophic thyroiditis or primary myxedema. HT is characterized by the presence of goitre, thyroid autoantibodies against thyroid peroxidase (TPO) and thyroglobulin (Tg) in serum and varying degrees of thyroid dysfunction. During HT, self-reactive CD4+ T lymphocytes (Th) recruit B cells and CD8+ T cells (CTL) into the thyroid. Disease progression leads to the death of thyroid cells and hypothyroidism. Both autoantibodies and thyroid-specific cytotoxic T lymphocytes (CTLs) have been proposed to be responsible for autoimmune thyrocyte depletion. In GD, the TSH-R is the most important autoantigen. Antibodies directed against it mimic the effects of the hormone on thyroid cells, TSH, stimulating autonomous production of thyroxine and triiodothyronine and causing hyperthyroidism. The presence of TSH-R-blocking antibodies that bind the TSH receptor in a similar fashion to the antibodies in patients with Grave's disease but that block rather than activate the receptor explains some cases of atrophic hypothyroidism.
